Organism: Ostreococcus lucimarinus
Source: MapMan bin assignment (Mercator4 X4, Ensembl Plants 39)

Genes assigned to this bin (1):
- VDE (violaxanthin de-epoxidase, chloroplast precursor)

MapMan bin: Photosynthesis > photophosphorylation > photosystem II > photoprotection > non-photochemical quenching (NPQ) > xanthophyll cycle > violaxanthin de-epoxidase
Identifier: 1.1.1.5.1.3.1
Parent bin: Photosynthesis > photophosphorylation > photosystem II > photoprotection > non-photochemical quenching (NPQ) > xanthophyll cycle
